L-proline biosynthesis in Rodentibacter genomosp. 1

Class: Amino-acid biosynthesis. Proteins placed by automatic annotation (unreviewed entries).

Sub-pathway: L-glutamate 5-semialdehyde from L-glutamate
Step 1 of 2: glutamate 5-kinase (EC 2.7.2.11). Genes: proB (BKK54_07020, A0A1V3J4I1)
  L-glutamate + ATP = L-glutamyl 5-phosphate + ADP [RHEA:14877]
Step 2 of 2: glutamate-5-semialdehyde dehydrogenase (EC 1.2.1.41). Genes: proA (BKK54_01970, A0A1V3J908)
  L-glutamate 5-semialdehyde + phosphate + NADP(+) = L-glutamyl 5-phosphate + NADPH + H(+) [RHEA:19541]

Sub-pathway: L-proline from L-glutamate 5-semialdehyde
Step 1 of 1: pyrroline-5-carboxylate reductase (EC 1.5.1.2). Genes: proC (BKK54_07595, A0A1V3J4Y9)
  L-proline + NAD(+) = (S)-1-pyrroline-5-carboxylate + NADH + 2 H(+) [RHEA:14105]
  L-proline + NADP(+) = (S)-1-pyrroline-5-carboxylate + NADPH + 2 H(+) [RHEA:14109]
